Pathway: Base excision repair - Microvirga thermotolerans
KEGG pathway mico03410
Organism: Microvirga thermotolerans (Prokaryotes > Bacteria > Alphaproteobacteria > Microvirga)
Genes are placed on KEGG's reference pathway by orthology. The organism may not use every step.
Class: Genetic Information Processing > Replication and repair

Genes:
nth (GDR74_15810): endonuclease III [K10773; EC 3.2.2.-, 4.2.99.18]
GDR74_03740: uracil-DNA glycosylase [K03648; EC 3.2.2.27]
mutY (GDR74_06070): A/G-specific adenine glycosylase [K03575; EC 3.2.2.31]
mutM (GDR74_18035): bifunctional DNA-formamidopyrimidine glycosylase/DNA-(apurinic or apyrimidinic site) lyase [K10563; EC 3.2.2.23, 4.2.99.18]
GDR74_05755: helix-turn-helix domain-containing protein [K13529; EC 3.2.2.21]
tag (GDR74_06325): DNA-3-methyladenine glycosylase I [K01246; EC 3.2.2.20]
GDR74_00995: UdgX family uracil-DNA binding protein [K21929; EC 3.2.2.27]
GDR74_06115: uracil-DNA glycosylase [K21929; EC 3.2.2.27]
xth (GDR74_01460): exodeoxyribonuclease III [K01142; EC 3.1.11.2]
xth (GDR74_11285): exodeoxyribonuclease III [K01142; EC 3.1.11.2]
polA (GDR74_17795): DNA polymerase I [K02335; EC 2.7.7.7]
recJ (GDR74_09945): single-stranded-DNA-specific exonuclease RecJ [K07462; EC 3.1.-.-]
ligA (GDR74_13310): NAD-dependent DNA ligase LigA [K01972; EC 6.5.1.2]
